Organism: Tractidigestivibacter scatoligenes. Proteins placed by automatic annotation (unreviewed entries).

Member: pyridoxal 5'-phosphate synthase (glutamine hydrolyzing) (EC 4.3.3.6). Genes: pdxS (AUL39_06420, A0A100YVT4)
  aldehydo-D-ribose 5-phosphate + D-glyceraldehyde 3-phosphate + L-glutamine = pyridoxal 5'-phosphate + L-glutamate + phosphate + 3 H2O + H(+) [RHEA:31507]
Member: pyridoxal 5'-phosphate synthase (glutamine hydrolyzing) (EC 4.3.3.6); glutaminase (EC 3.5.1.2). Genes: pdxT (AUL39_06425, A0A100YVS6)
  aldehydo-D-ribose 5-phosphate + D-glyceraldehyde 3-phosphate + L-glutamine = pyridoxal 5'-phosphate + L-glutamate + phosphate + 3 H2O + H(+) [RHEA:31507]
  L-glutamine + H2O = L-glutamate + NH4(+) [RHEA:15889]

Pathway: pyridoxal 5'-phosphate biosynthesis (cofactor biosynthesis) in Tractidigestivibacter scatoligenes.
